Pathway: Monobactam biosynthesis - Dactylosporangium roseum
KEGG pathway dros00261
Organism: Dactylosporangium roseum (Prokaryotes > Bacteria > Actinomycetota > Dactylosporangium)
Derived from the reference map by orthology, which does not show that the pathway is active here.
Only part of this genome's gene assignments is listed here.
Class: Metabolism > Biosynthesis of other secondary metabolites

Reactions
  L-4-Hydroxyphenylglycine + L-Arginine + L-Serine => Nocardicin G. 5 ATP + 3 L-4-Hydroxyphenylglycine + L-Arginine + L-Serine + H2O <=> 5 AMP + 5 Diphosphate + Nocardicin G + L-4-Hydroxyphenylglycyl-L-arginine (R10880). Catalysed by MbtH protein: Drose_13385, Drose_14860.
  L-Aspartate => 4-Phospho-L-aspartate. ATP + L-Aspartate <=> ADP + 4-Phospho-L-aspartate (R00480, EC 2.7.2.4). Catalysed by aspartate kinase: Drose_35560.
  Sulfate => Adenylyl sulfate. ATP + Sulfate <=> Diphosphate + Adenylyl sulfate (R00529, EC 2.7.7.4). Catalysed by sulfate adenylyltransferase subunit 1: cysN (Drose_03855); sulfate adenylyltransferase subunit 2: cysD (Drose_03850).
  Pyruvate + L-Aspartate 4-semialdehyde => (2S,4S)-4-Hydroxy-2,3,4,5-tetrahydrodipicolinate. L-Aspartate 4-semialdehyde + Pyruvate <=> (2S,4S)-4-Hydroxy-2,3,4,5-tetrahydrodipicolinate + H2O (R10147, EC 4.3.3.7). Catalysed by 4-hydroxy-tetrahydrodipicolinate synthase: dapA (Drose_08430).

Other genes on the map
  Drose_29870: aspartate-semialdehyde dehydrogenase [K00133; EC 1.2.1.11]
  Drose_35555: aspartate-semialdehyde dehydrogenase [K00133; EC 1.2.1.11]
